Organism: Novipirellula artificiosorum. Proteins placed by automatic annotation (unreviewed entries).

Sub-pathway: UMP from uracil
Step 1 of 1: uracil phosphoribosyltransferase (EC 2.4.2.9). Genes: upp (Poly41_64760, A0A5C6D5P7)
  UMP + diphosphate = 5-phospho-alpha-D-ribose 1-diphosphate + uracil [RHEA:13017]

Pathway: UMP biosynthesis via salvage pathway (pyrimidine metabolism) in Novipirellula artificiosorum.
